# Carotenoid biosynthesis - Sphingomonas hankookensis
KEGG pathway shan00906
Organism: Sphingomonas hankookensis (Prokaryotes > Bacteria > Alphaproteobacteria > Sphingomonas)
Genes are placed on KEGG's reference pathway by orthology. The organism may not use every step.
Class: Metabolism > Metabolism of terpenoids and polyketides

Lycopene biosynthesis, geranylgeranyl-PP => lycopene (module M00097, complete in this genome)
1. Geranylgeranyl diphosphate => Prephytoene diphosphate. 2 Geranylgeranyl diphosphate <=> Diphosphate + Prephytoene diphosphate (R02065, EC 2.5.1.32). Catalysed by 15-cis-phytoene synthase: PPZ50_03060.
2. Prephytoene diphosphate => 15-cis-Phytoene. Prephytoene diphosphate <=> Diphosphate + 15-cis-Phytoene (R04218, EC 2.5.1.32). Catalysed by 15-cis-phytoene synthase: PPZ50_03060.
3. 15-cis-Phytoene => 15,9'-dicis-Phytofluene. Reaction R09653. No gene is listed for this step.
4. 15,9'-dicis-Phytofluene => 9,15,9'-tricis-zeta-Carotene. Reaction R09654. No gene is listed for this step.
5. 9,15,9'-tricis-zeta-Carotene => 9,9'-dicis-zeta-Carotene. Reaction R09655. No gene is listed for this step.
6. 9,9'-dicis-zeta-Carotene => 7,9,9'-tricis-Neurosporene. Reaction R09656. No gene is listed for this step.
7. 7,9,9'-tricis-Neurosporene => 7,9,7',9'-tetracis-Lycopene. Reaction R09658. No gene is listed for this step.
8. 7,9,7',9'-tetracis-Lycopene => Lycopene. Reaction R07512. No gene is listed for this step.
9. From the product of step 2: 15-cis-Phytoene => all-trans-Phytofluene. 15-cis-Phytoene + Acceptor <=> all-trans-Phytofluene + Reduced acceptor (R09692, EC 1.3.99.28, 1.3.99.29, 1.3.99.31). Catalysed by phytoene desaturase: PPZ50_03070.
10. all-trans-Phytofluene => all-trans-zeta-Carotene. all-trans-Phytofluene + Acceptor <=> all-trans-zeta-Carotene + Reduced acceptor (R04787, EC 1.3.99.28, 1.3.99.29, 1.3.99.31). Catalysed by phytoene desaturase: PPZ50_03070.
11. all-trans-zeta-Carotene => all-trans-Neurosporene. all-trans-zeta-Carotene + Reduced acceptor + Oxygen <=> all-trans-Neurosporene + 2 H2O + Acceptor (R04798, EC 1.3.99.26, 1.3.99.28, 1.3.99.31). Catalysed by phytoene desaturase: PPZ50_03070.
12. all-trans-Neurosporene => Lycopene. all-trans-Neurosporene + Reduced acceptor + Oxygen <=> Lycopene + Acceptor + 2 H2O (R04800, EC 1.3.99.26, 1.3.99.31). Catalysed by phytoene desaturase: PPZ50_03070.

Zeaxanthin biosynthesis, lycopene => beta-carotene => zeaxanthin (module M01045, partly present)
1. Lycopene => gamma-Carotene. Reaction R05341. No gene is listed for this step.
2. gamma-Carotene => beta-Carotene. Reaction R03824. No gene is listed for this step.
3. beta-Carotene => beta-Cryptoxanthin. beta-Carotene + 2 Reduced ferredoxin + H+ + Oxygen <=> beta-Cryptoxanthin + 2 Oxidized ferredoxin + H2O (R07558, EC 1.14.15.24). Catalysed by beta-carotene 3-hydroxylase: PPZ50_01740.
4. beta-Cryptoxanthin => Zeaxanthin. beta-Cryptoxanthin + 2 Reduced ferredoxin + H+ + Oxygen <=> Zeaxanthin + 2 Oxidized ferredoxin + H2O (R07559, EC 1.14.15.24). Catalysed by beta-carotene 3-hydroxylase: PPZ50_01740.

Further reactions
  alpha-Carotene => Zeinoxanthin. alpha-Carotene + 2 Reduced ferredoxin + H+ + Oxygen <=> Zeinoxanthin + 2 Oxidized ferredoxin + H2O (R07530, EC 1.14.15.24). Catalysed by beta-carotene 3-hydroxylase: PPZ50_01740.
  Canthaxanthin => Phoenicoxanthin. Canthaxanthin + 2 Reduced ferredoxin + H+ + Oxygen <=> Phoenicoxanthin + 2 Oxidized ferredoxin + H2O (R07568, EC 1.14.15.24). Catalysed by beta-carotene 3-hydroxylase: PPZ50_01740.
  Phoenicoxanthin => Astaxanthin. Phoenicoxanthin + 2 Reduced ferredoxin + H+ + Oxygen <=> Astaxanthin + 2 Oxidized ferredoxin + H2O (R07572, EC 1.14.15.24). Catalysed by beta-carotene 3-hydroxylase: PPZ50_01740.
  Prephytoene diphosphate => 15-cis-Phytoene. Prephytoene diphosphate <=> all-trans-Phytoene + Diphosphate (R07270, EC 2.5.1.32). Catalysed by 15-cis-phytoene synthase: PPZ50_03060.
  alpha-Cryptoxanthin => Lutein. alpha-Cryptoxanthin + 2 Reduced ferredoxin + H+ + Oxygen <=> Lutein + 2 Oxidized ferredoxin + H2O (R07851, EC 1.14.15.24). Catalysed by beta-carotene 3-hydroxylase: PPZ50_01740.
  Echinenone => 3'-Hydroxyechinenone. Echinenone + 2 Reduced ferredoxin + H+ + Oxygen <=> 3'-Hydroxyechinenone + 2 Oxidized ferredoxin + H2O (R07561, EC 1.14.15.24). Catalysed by beta-carotene 3-hydroxylase: PPZ50_01740.
  3'-Hydroxyechinenone => Adonixanthin. 3'-Hydroxyechinenone + 2 Reduced ferredoxin + H+ + Oxygen <=> Adonixanthin + 2 Oxidized ferredoxin + H2O (R07569, EC 1.14.15.24). Catalysed by beta-carotene 3-hydroxylase: PPZ50_01740.
  Echinenone => 3-Hydroxyechinenone. Echinenone + 2 Reduced ferredoxin + H+ + Oxygen <=> 3-Hydroxyechinenone + 2 Oxidized ferredoxin + H2O (R07562, EC 1.14.15.24). Catalysed by beta-carotene 3-hydroxylase: PPZ50_01740.
  3-Hydroxyechinenone => Adonixanthin. 3-Hydroxyechinenone + 2 Reduced ferredoxin + H+ + Oxygen <=> Adonixanthin + 2 Oxidized ferredoxin + H2O (R07570, EC 1.14.15.24). Catalysed by beta-carotene 3-hydroxylase: PPZ50_01740.

Modules complete in this genome
  Lycopene biosynthesis, geranylgeranyl-PP => lycopene (M00097)
